D-ribose degradation in Naumovozyma dairenensis CBS 421

Class: Carbohydrate metabolism. Proteins placed by automatic annotation (unreviewed entries).

Sub-pathway: D-ribose 5-phosphate from beta-D-ribopyranose
Step 2 of 2: ribokinase (EC 2.7.1.15). Genes: NDAI0A00710 (NDAI_0A00710, G0W341)
  D-ribose + ATP = D-ribose 5-phosphate + ADP + H(+) [RHEA:13697]
